Organism: Zea mays
Source: MapMan bin assignment (MapMan store resource 537)

Genes assigned to this bin (1):
- LOC100284614 (BCAS2 protein)

MapMan bin: RNA processing > pre-RNA splicing > spliceosome-associated non-snRNP MOS4-associated complex (MAC) > core components > component MOS4
Identifier: 16.1.3.1.1
Parent bin: RNA processing > pre-RNA splicing > spliceosome-associated non-snRNP MOS4-associated complex (MAC) > core components
